Lipopolysaccharide biosynthesis in Candidatus Electrothrix marina

Class: Bacterial outer membrane biogenesis. Proteins placed by automatic annotation (unreviewed entries).

Member: 3-deoxy-8-phosphooctulonate synthase (EC 2.5.1.55). Genes: kdsA (VU01_10052, A0A444JAG3)
  D-arabinose 5-phosphate + phosphoenolpyruvate + H2O = 3-deoxy-alpha-D-manno-2-octulosonate-8-phosphate + phosphate [RHEA:14053]
